Organism: Sphingomonas aerolata. Proteins placed by automatic annotation (unreviewed entries).

Sub-pathway: succinate from succinyl-CoA (ligase route)
Step 1 of 1: succinate--CoA ligase (ADP-forming) (EC 6.2.1.5); succinate--CoA ligase (GDP-forming) (EC 6.2.1.4). Genes: sucD (C8J24_1982, A0A2T4YQH4)
  succinate + ATP + CoA = succinyl-CoA + ADP + phosphate [RHEA:17661]
  GTP + succinate + CoA = succinyl-CoA + GDP + phosphate [RHEA:22120]
Step 1 of 1: succinate--CoA ligase (ADP-forming) (EC 6.2.1.5); succinate--CoA ligase (GDP-forming) (EC 6.2.1.4); malate--CoA ligase (EC 6.2.1.9). Genes: sucC (C8J24_1249, A0A2T4YVK3)
  succinate + ATP + CoA = succinyl-CoA + ADP + phosphate [RHEA:17661]
  GTP + succinate + CoA = succinyl-CoA + GDP + phosphate [RHEA:22120]
  (S)-malate + ATP + CoA = (S)-malyl-CoA + ADP + phosphate [RHEA:26193]

Sub-pathway: fumarate from succinate (eukaryal route)
Step 1 of 1: succinate dehydrogenase (EC 1.3.5.1). Genes: C8J24_1977 (A0A2T4YQF6), C8J24_1972 (A0A2T4YQG5)
  a quinone + succinate = fumarate + a quinol [RHEA:40523]

Sub-pathway: (S)-malate from fumarate
Step 1 of 1: fumarate hydratase (EC 4.2.1.2). Genes: fumC (C8J24_1542, A0A2T4YP90)
  (S)-malate = fumarate + H2O [RHEA:12460]

Sub-pathway: oxaloacetate from (S)-malate (quinone route)
Step 1 of 1: malate dehydrogenase (quinone) (EC 1.1.5.4). Genes: mqo (C8J24_0749, A0A2T4YU61)
  (S)-malate + a quinone = a quinol + oxaloacetate [RHEA:46012]

Sub-pathway: isocitrate from oxaloacetate
Step 1 of 2: citrate synthase (unknown stereospecificity) (EC 2.3.3.16); citrate (Si)-synthase (EC 2.3.3.1). Genes: C8J24_0222 (A0A2T4YSR7)
  oxaloacetate + acetyl-CoA + H2O = citrate + CoA + H(+) [RHEA:16845]
Step 2 of 2: aconitate hydratase (EC 4.2.1.3); 2-methylisocitrate dehydratase (EC 4.2.1.99). Genes: C8J24_1898 (A0A2T4YQ79)
  citrate = D-threo-isocitrate [RHEA:10336]
  (2S,3R)-3-hydroxybutane-1,2,3-tricarboxylate = 2-methyl-cis-aconitate + H2O [RHEA:17941]

Not placed at a step:
Other members. Genes: C8J24_1971 (A0A2T4YQF4)

Pathway: tricarboxylic acid cycle (carbohydrate metabolism) in Sphingomonas aerolata.
